Tetrahydrofolate interconversion in Cimex lectularius

Class: One-carbon metabolism. Proteins placed by automatic annotation (unreviewed entries).

Member: glycine hydroxymethyltransferase (EC 2.1.2.1). Genes: 106661863 (A0A8I6R8Q0)
  (6R)-5,10-methylene-5,6,7,8-tetrahydrofolate + glycine + H2O = (6S)-5,6,7,8-tetrahydrofolate + L-serine [RHEA:15481]
Member: methenyltetrahydrofolate cyclohydrolase (EC 3.5.4.9); formate--tetrahydrofolate ligase (EC 6.3.4.3). Genes: 106671085 (A0A8I6S368)
  (6R)-5,10-methenyltetrahydrofolate + H2O = (6R)-10-formyltetrahydrofolate + H(+) [RHEA:23700]
  (6S)-5,6,7,8-tetrahydrofolate + formate + ATP = (6R)-10-formyltetrahydrofolate + ADP + phosphate [RHEA:20221]
